# DNA damage response > homologous recombination repair (HR)

Organism: Setaria viridis
Source: MapMan bin assignment (PLAZA 5.0)

DNA damage response > homologous recombination repair (HR) > BRCA1-BARD1 DNA-damage response heterodimer (4):
LOC117848506, LOC117850126, LOC117858598, LOC117863266

DNA damage response > homologous recombination repair (HR) > BRCC DNA-damage response complex (7):
- LOC117850636 (DNA repair protein RAD51 homolog B)
- LOC117866499 (DNA repair protein RAD51 homolog A)
- LOC117853031 (uncharacterized LOC117853031)
- LOC117851328 (uncharacterized LOC117851328)
- LOC117856737 (protein BREAST CANCER SUSCEPTIBILITY 2 homolog B)
- LOC117849605 (uncharacterized LOC117849605)
- LOC117851325 (uncharacterized LOC117851325)

DNA damage response > homologous recombination repair (HR) > DNA resection MRE11-RAD50-NBS1 (MRN) complex (4):
LOC117852007, LOC117838720, LOC117861402, LOC117863778

DNA damage response > homologous recombination repair (HR) > exonuclease (EXO1) (2):
- LOC117847235 (exonuclease 1)
- LOC117856621 (exonuclease 1)

DNA damage response > homologous recombination repair (HR) > repair factor (MDC1) (2):
LOC117849768 LOC117855356

DNA damage response > homologous recombination repair (HR) > Smc5-Smc6 complex (13):
Sevir.9G308900 LOC117860293 LOC117848355 LOC117844962 LOC117852142 LOC117857917 LOC117866867 LOC117861069 LOC117842542 LOC117852211 Sevir.7G319466 LOC117857846 LOC117840333

DNA damage response > homologous recombination repair (HR) > ssDNA endonuclease (COM1/SAE2) (1):
LOC117852260

DNA damage response > homologous recombination repair (HR) > single-strand annealing (SSA) pathway (3):
LOC117849781 LOC117854478 LOC117858155

Identifier: 14.3
Parent bin: DNA damage response
Child terms with annotated genes: DNA damage response > homologous recombination repair (HR) > BRCA1-BARD1 DNA-damage response heterodimer (4); DNA damage response > homologous recombination repair (HR) > BRCC DNA-damage response complex (7); DNA damage response > homologous recombination repair (HR) > DNA resection MRE11-RAD50-NBS1 (MRN) complex (4); DNA damage response > homologous recombination repair (HR) > exonuclease (EXO1) (2); DNA damage response > homologous recombination repair (HR) > repair factor (MDC1) (2); DNA damage response > homologous recombination repair (HR) > Smc5-Smc6 complex (13); DNA damage response > homologous recombination repair (HR) > ssDNA endonuclease (COM1/SAE2) (1); DNA damage response > homologous recombination repair (HR) > single-strand annealing (SSA) pathway (3)
